A KEGG organism pathway
Organism: Pseudomonas fluorescens SBW25 (Prokaryotes > Bacteria > other Gammaproteobacteria > Pseudomonas)
Genes are placed on KEGG's reference pathway by orthology. The organism may not use every step.

Reactions
- UDP-glucose => UDP-glucuronate. UDP-glucose + H2O + 2 NAD+ <=> UDP-glucuronate + 2 NADH + 2 H+ (R00286, EC 1.1.1.22). Catalysed by UDPglucose 6-dehydrogenase: PFLU_3036, udg (PFLU_3676).
- L-Gulonate <=> L-Gulono-1,4-lactone. L-Gulono-1,4-lactone + H2O <=> L-Gulonate (R02933, EC 3.1.1.17). Catalysed by gluconolactonase: PFLU_1948, PFLU_3458.
- L-Galactose => L-Galactono-1,4-lactone. L-Galactose + NAD+ <=> L-Galactono-1,4-lactone + NADH + H+ (R07675, EC 1.1.1.122). Catalysed by D-threo-aldose 1-dehydrogenase: PFLU_2568.
- D-Glucuronolactone <=> D-Glucarate. D-Glucuronolactone + NAD+ + 2 H2O <=> D-Glucarate + NADH + H+ (R02957, EC 1.2.1.3). Catalysed by aldehyde dehydrogenase (NAD+): PFLU_4056, PFLU_4112.
- D-Glucarate <=> 5-Dehydro-4-deoxy-D-glucarate. D-Glucarate <=> 5-Dehydro-4-deoxy-D-glucarate + H2O (R02752, EC 4.2.1.40). Catalysed by glucarate dehydratase: PFLU_2289, PFLU_4261.
- 5-Dehydro-4-deoxy-D-glucarate <=> 2,5-Dioxopentanoate. 5-Dehydro-4-deoxy-D-glucarate <=> 2,5-Dioxopentanoate + H2O + CO2 (R02279, EC 4.2.1.41). Catalysed by 5-dehydro-4-deoxyglucarate dehydratase: PFLU_0849, PFLU_2284.
- 2,5-Dioxopentanoate <=> 2-Oxoglutarate. 2,5-Dioxopentanoate + NADP+ + H2O <=> 2-Oxoglutarate + NADPH + H+ (R00264, EC 1.2.1.26, 1.2.1.3). Catalysed by aldehyde dehydrogenase (NAD+): PFLU_4056, PFLU_4112; 2,5-dioxopentanoate dehydrogenase: PFLU_2370, PFLU_3326.
- D-Glucarate <=> 2-Dehydro-3-deoxy-D-glucarate. D-Glucarate <=> 2-Dehydro-3-deoxy-D-glucarate + H2O (R08056, EC 4.2.1.40). Catalysed by glucarate dehydratase: PFLU_2289, PFLU_4261.
- D-Galacturonate => D-Galactaro-1,5-lactone. D-Galacturonate + NAD+ <=> D-Galactaro-1,5-lactone + NADH + H+ (R10841, EC 1.1.1.203). Catalysed by uronate dehydrogenase: PFLU_2274, PFLU_3949, PFLU_4816.
- L-Arabinonate <=> 2-Dehydro-3-deoxy-L-arabinonate. L-Arabinonate <=> 2-Dehydro-3-deoxy-L-arabinonate + H2O (R02522, EC 4.2.1.25). Catalysed by L-arabonate dehydrase: PFLU_2367.
- D-Galactarate <=> 5-Dehydro-4-deoxy-D-glucarate. D-Galactarate <=> 5-Dehydro-4-deoxy-D-glucarate + H2O (R05608, EC 4.2.1.42). Catalysed by galactarate dehydratase: garD (PFLU_0852).

Compounds on the reference map, across all species
Pyruvate; 2-Oxoglutarate; UDP-glucose; Ascorbate; GDP-mannose; myo-Inositol; UDP-glucuronate; D-Glucuronate; D-Arabinose; D-Xylulose 5-phosphate; L-Arabinose; D-Galacturonate; 2,5-Dioxopentanoate; L-Arabinonate; D-Tagaturonate; UDP-D-galacturonate; 3-Dehydro-L-gulonate; D-Arabinono-1,4-lactone; 5-Dehydro-4-deoxy-D-glucarate; 2-Dehydro-3-deoxy-L-arabinonate; L-Gulonate; D-Glucarate; D-Arabinonate; D-Galactarate; L-Gulono-1,4-lactone; Monodehydroascorbate; L-Ribulose 5-phosphate; L-Arabinono-1,4-lactone; L-Galactono-1,4-lactone; 2-Hydroxy-3-oxopropanoate; Threonate; L-Galactose; GDP-L-galactose; D-Glucuronolactone; beta-D-Glucuronoside; 3-Dehydro-L-threonate; L-xylo-Hexulonolactone; L-Xylulose 5-phosphate; 2-Dehydro-3-deoxy-D-xylonate; 2-Dehydro-3-deoxy-D-glucarate; 1-Phospho-alpha-D-galacturonate; (4R,5S)-4,5,6-Trihydroxy-2,3-dioxohexanoate; D-Glucuronate 1-phosphate; L-Xylonate; L-Lyxonate; Dehydroascorbate; Dehydro-D-arabinono-1,4-lactone; 3-Dehydro-L-gulonate 6-phosphate; L-Gulose; L-Gulose 1-phosphate; GDP-L-gulose; beta-L-Galactose 1-phosphate; L-Galactonate; L-Ascorbate 6-phosphate; D-Galactaro-1,5-lactone; D-Galactaro-1,4-lactone; L-Galactono-1,5-lactone

Name of this pathway: Ascorbate and aldarate metabolism - Pseudomonas fluorescens SBW25
KEGG pathway pfs00053
Class: Metabolism > Carbohydrate metabolism

Related pathways
- Citrate cycle (TCA cycle); Pentose and glucuronate interconversions; Fructose and mannose metabolism; Amino sugar and nucleotide sugar metabolism; Glyoxylate and dicarboxylate metabolism
